# A0A8I5ZS13
Organism: Rattus norvegicus (translated from human by orthology)
Evidence: text mining, prediction, high-throughput screens or automatic expansion of pathway diagrams; not curated as such by hand
Identifier: A0A8I5ZS13

Text-mined or predicted regulation:
1. Angpt1 acts on A0A8I5ZS13 [Sparser; PMID 22628435]
2. Prkca acts on A0A8I5ZS13 [NetworKIN; PMID 17570479]
3. Rps6ka3 acts on A0A8I5ZS13 [NetworKIN; PMID 17570479]
4. Transcription factors without a cited paper, each regulates transcription of A0A8I5ZS13: A0A0A0MY02, A0A8I5ZJF5, A0A8I5ZY95, A6HRJ3, A6HTZ6, A6KC47, A6KCI3, Atf7, Bach2, Crem, Foxp2, Ikzf1, Kdm5b, Klf1, Maf, Maz, Mynn, Neurod1, Nfe2l2, Rbpj, Smad1, Sox6, Srebf2, Yy1, Zbtb7a, Zeb1, Zfp263, Zfx, Zhx2, Znf740 [ReMap, DoRothEA confidence D]; A0A8I5ZMQ8 [ENCODE-distal, PAZAR, ReMap, DoRothEA confidence B]; A6IXY6 [ARACNe-GTEx, HOCOMOCO, JASPAR, ReMap, DoRothEA confidence B]; Egr1, Fos, Foxa1, Gata2, Gata3, Hnf4a [PAZAR, DoRothEA confidence D]; Ep300, Rad21, Smc3 [ENCODE-distal]; Esr1, Nr3c1 [ENCODE-proximal]; Ets1 [PAZAR, ReMap, DoRothEA confidence B]; Fli1 [ARACNe-GTEx, ReMap, DoRothEA confidence C]; Nr2f1 [JASPAR, ReMap, DoRothEA confidence C]; Nr2f2 [HOCOMOCO, ReMap, DoRothEA confidence C]; Rara [ARACNe-GTEx, HOCOMOCO, ReMap, DoRothEA confidence B]; Tfap2c [ENCODE-proximal, PAZAR, DoRothEA confidence D]